AGORA2 Eubacterium infirmum F0142: NAD metabolism
Organism: Eubacterium infirmum F0142
8 reactions and 6 genes.

1. NAD Kinase, EC 2.7.1.23
   ATP + NAD+ => ADP + H+ + NADP+  (cytosol)
   Genes: HMPREF0380_RS05295

2. NAD kinase (dTTP), EC 2.7.1.23
   dTTP + NAD+ => dTDP + H+ + NADP+  (cytosol)
   Genes: HMPREF0380_RS05295

3. Purine-Nucleoside Phosphorylase, EC 2.4.2.-, 2.4.2.1
   phosphate + N-Ribosylnicotinamide <=> H+ + Nicotinamide + alpha-D-Ribose 1-phosphate  (cytosol)
   Genes: HMPREF0380_RS03850

4. nucleotide phosphatase, EC 2.4.2.1
   H+ + Nicotinate + alpha-D-Ribose 1-phosphate <=> Nicotinate D-ribonucleoside + phosphate  (cytosol)
   Genes: HMPREF0380_RS03850

5. NAD synthase (nh3), EC 6.3.1.5, 6.3.5.1
   ATP + Deamino-NAD+ + Ammonium => AMP + H+ + NAD+ + Diphosphate  (cytosol)
   Genes: HMPREF0380_RS03200

6. NAPRTase, EC 2.4.2.11
   H+ + Nicotinate + 5-Phospho-alpha-D-ribose 1-diphosphate => Nicotinate D-ribonucleotide + Diphosphate  (cytosol)
   Genes: HMPREF0380_RS02020

7. Nicotinate-Nucleotide Adenylyltransferase, EC 2.7.7.1, 2.7.7.18
   ATP + H+ + Nicotinate D-ribonucleotide => Deamino-NAD+ + Diphosphate  (cytosol)
   Genes: HMPREF0380_RS05715

8. Nicotinate-nucleotide dimethylbenzimidazole phosphoribosyltransferase, EC 2.4.2.21
   5,6-Dimethylbenzimidazole + Nicotinate D-ribonucleotide => N1-(5-Phospho-alpha-D-ribosyl)-5,6-dimethylbenzimidazole + H+ + Nicotinate  (cytosol)
   Genes: HMPREF0380_RS01810

Genes: HMPREF0380_RS05295, HMPREF0380_RS03200, HMPREF0380_RS02020, HMPREF0380_RS05715, HMPREF0380_RS01810, HMPREF0380_RS03850